PlantSEED subsystem: Cofactor transport

Organism: Chlamydomonas reinhardtii. PlantSEED functional roles with their genes and reactions; genes were assigned by protein similarity to curated Arabidopsis enzymes.

Tetrahydrofolate transport
  genes: Cre13.g564900.t1.2, Cre16.g650200.t1.1, Cre01.g007737.t1.1
  Tetrahydrofolate [inside] <=> Tetrahydrofolate [outside]
5-Methylenetetrahydrofolate transport
  genes: Cre13.g564900.t1.2, Cre16.g650200.t1.1, Cre01.g007737.t1.1
  5-10-Methylenetetrahydrofolate [inside] <=> 5-10-Methylenetetrahydrofolate [outside]
5-Methyltetrahydrofolate transport
  genes: Cre13.g564900.t1.2, Cre16.g650200.t1.1, Cre01.g007737.t1.1
  5-Methyltetrahydrofolate [inside] <=> 5-Methyltetrahydrofolate [outside]
10-Formyltetrahydrofolate transport
  genes: Cre13.g564900.t1.2, Cre16.g650200.t1.1, Cre01.g007737.t1.1
  10-Formyltetrahydrofolate [inside] <=> 10-Formyltetrahydrofolate [outside]
5-Formyltetrahydrofolate transport
  genes: Cre13.g564900.t1.2, Cre16.g650200.t1.1, Cre01.g007737.t1.1
  5-Formyltetrahydrofolate [inside] <=> 5-Formyltetrahydrofolate [outside]
5-Methylenyltetrahydrofolate transport
  genes: Cre13.g564900.t1.2, Cre16.g650200.t1.1, Cre01.g007737.t1.1
  5-10-Methenyltetrahydrofolate [inside] <=> 5-10-Methenyltetrahydrofolate [outside]

Class: Cofactors; Transport